Exchange and demand reactions in Borrelia hispanica CRI
Subsystem of EMBL GEMs Borrelia hispanica CRI, a genome-scale metabolic model of Borrelia hispanica CRI. It holds 96 reactions.

Boundary reactions, extracellular space, both ways: D-Glucose; H2O; H+; Bicarbonate; 2-Phosphoglycolate; L-Leucine; 3-Oxoadipate; 4-Aminobenzoate; Chloride; L-alanine-D-glutamate-meso-2,6-diaminoheptanedioate-D-alanine; Acetaldehyde; N-Acetyl-D-glucosamine; Choline; N-Acetyl-D-mannosamine; Phosphate; Riboflavin; Adenosine; Ammonium; Adenine; Aminoimidazole-riboside; D-Alanyl-D-alanine; L-Asparagine; L-Cysteine; D-Alanine; L-Glutamine; L-Serine; L-Threonine; L-Arginine; Cys-Gly; Maltose; N-Acetyl-D-glucosamine(anhydrous)N-Acetylmuramic acid; D Arabinose; Fe3+; L-Lysine; Ornithine; L-Phenylalanine; Potassium; L-Proline; Benzoate; Calcium; Chorismate; N,N'-diacetylchitobiose; Magnesium; Mn2+; Co2+; Zinc; Succinate; CO2; Cu2+; O2; L-Glutamate; Deoxyadenosine; Deoxycytidine; D-Lactate; Ethanolamine; Fe2+; Folate; D-Fructose; Fumarate; Sn-Glycero-3-phosphocholine; Sn-Glycero-3-phosphoethanolamine; Glycerophosphoglycerol; Sn-Glycero-3-phospho-1-inositol; Glycerophosphoserine; D-Glutamate; Glycerol 3-phosphate; D-Glyceraldehyde; Glycine betaine; Glycolate; Glycerol; Guanine; Hydrogen sulfide; L-Histidine; Hypoxanthine; L-Isoleucine; Indole; Myo-Inositol; L-Lactate; D-Mannose 1-phosphate; D-Mannose; L-Methionine; Undecaprenyl-diphospho-N-acetylmuramoyl-(N-acetylglucosamine)-L-ala-D-glu-meso-2,6-diaminopimeloyl-D-ala-D-ala; Undecaprenyl diphosphate; Nicotinate; NMN; Uridine; (R)-Pantothenate; L-Prolinylglycine; L-Valine; Urea; Thiamin; Thymidine; Tetradecenoate (n-C14:1); Phosphotyrosine; Undecaprenyl phosphate.
Boundary reactions, cytosol, leaves the system: 4-hydroxy-5-methyl-3(2H)-furanone.